# Protein biosynthesis > organelle machinery > mitochondrial ribosome > large ribosomal subunit proteome > component mtRPL2-N-terminal

Organism: Saccharum spontaneum
Source: MapMan bin assignment (PLAZA 5.0)

Genes assigned to this bin (2):
- Sspon.08G0017910-1B
- Sspon.08G0017910-2D

Identifier: 17.7.1.1.2
Parent bin: Protein biosynthesis > organelle machinery > mitochondrial ribosome > large ribosomal subunit proteome
